AGORA2 Acetanaerobacterium elongatum CGMCC 1 5012: Reactions with no subsystem
Organism: Acetanaerobacterium elongatum CGMCC 1 5012
8 reactions and 3 genes.

reaction | equation | compartment | EC | gene rule | PMID
ATP synthase (four protons for one ATP) | ADP [cytosol] + 4 H+ [extracellular space] + phosphate [cytosol] -> ATP [cytosol] + H2O [cytosol] + 3 H+ [cytosol] | several | 3.6.3.14 | - | -
hydrogen:ferredoxin oxidoreductase | Reduced ferredoxin -> Oxidized ferredoxin + Hydrogen | cytosol | 1.12.7.2 | - | -
NADH dehydrogenase (menaquinone-8 & 0 protons) | H+ + Menaquinone 8 + NADH -> Menaquinol 8 + NAD+ | cytosol | 1.6.5.3 | BLR50_RS07985 | -
NADH dehydrogenase (ubiquinone-8 ) | H+ + NADH + Ubiquinone-8 -> NAD+ + Ubiquinol-8 | cytosol | 1.6.5.3 | BLR50_RS07985 | -
NADH dehydrogenase (demethylmenaquinone-8 & 0 protons) | 2-Demethylmenaquinone 8 + H+ + NADH -> 2-Demethylmenaquinol 8 + NAD+ | cytosol | 1.6.5.3 | BLR50_RS07985 | -
nitrite Reductase (NADH) | 5 H+ + 3 NADH + Nitrite -> 2 H2O + 3 NAD+ + Ammonium | cytosol | 1.7.1.15 | BLR50_RS04330 or BLR50_RS04335 | -
Nitrite reductase (NADP) | 5 H+ + 3 NADPH + Nitrite -> 2 H2O + 3 NADP+ + Ammonium | cytosol | 1.7.1.4 | BLR50_RS04330 or BLR50_RS04335 | -
bio1 | 0.0079397 10-Formyltetrahydrofolate + 0.0079397 2-Demethylmenaquinone 8 + 0.0079397 5-Methyltetrahydrofolate + 0.0079397 acyl carrier protein + 0.0018061 Peptidoglycan polymer (n subunits) + 0.0079397 Adenosylcobalamin + 0.0018061 Anteisoheptadecanoyllipoteichoic acid (n=24), linked, unsubstituted + 0.0018061 Anteisoheptadecanoyllipoteichoic acid (n=24), linked, N-acetyl-D-glucosamine + 0.0018061 Anteisoheptadecanoyllipoteichoic acid (n=24), linked, D-alanine substituted + 0.0018061 Anteisoheptadecanoyllipoteichoic acid (n=24), linked, glucose substituted + 0.26756 L-alanine + 0.0079397 S-Adenosyl-L-methionine + 0.1934 L-arginine + 0.14833 L-asparagine + 0.14833 L-aspartate + 41.2914 ATP + 0.0079397 calcium(2+) + 0.0079397 Chloride + 0.0085871 cardiolipin (tetraoctadecanoyl, n-C18:0) + 0.0085871 cardiolipin (14-methyl-hexadecanoyl, anteiso-C17) + 0.0085871 cardiolipin (15-methyl-hexadecanoyl, iso-C17) + 0.0079397 CoA + 0.0079397 Co2+ + 0.026124 CTP + 0.0079397 Cu2+ + 0.056954 L-cysteine + 0.013679 dATP + 0.013195 dCTP + 0.013195 dGTP + DNA replication + 0.013679 dTTP + 0.0079397 FAD + 0.0079397 Fe2+ + 0.0079397 Fe3+ + 0.261 L-glutamine + 0.261 L-glutamate + 0.40933 Glycine + 0.0018061 glycerol teichoic acid (n=45), linked, unsubstituted + 0.0018061 glycerol teichoic acid (n=45), linked, D-ala substituted + 0.0018061 glycerol teichoic acid (n=45), linked, glucose substituted + 0.0079397 Reduced glutathione + 0.042403 GTP + 41.257 H+ + 0.081948 L-histidine + 0.0018061 Isoheptadecanoyllipoteichoic acid (n=24), linked, unsubstituted + 0.0018061 Isoheptadecanoyllipoteichoic acid (n=24), linked, N-acetyl-D-glucosamine + 0.0018061 Isoheptadecanoyllipoteichoic acid (n=24), linked, D-alanine substituted + 0.0018061 Isoheptadecanoyllipoteichoic acid (n=24), linked, glucose substituted + 0.27043 L-isoleucine + 0.0079397 potassium + 0.34746 L-leucine + 0.3237 L-lysine + 0.1135 L-methionine + 0.0079397 magnesium + 0.0079397 Mn2+ + 0.0079397 Menaquinone 8 + 0.0079397 NAD+ + 0.0079397 NADP+ + 0.0085871 phosphatidylethanolamine (dioctadecanoyl, n-C18:0) + 0.0085871 Phosphatidylethanolamine (14-methyl-hexadecanoyl, anteiso-C17) + 0.0085871 Phosphatidylethanolamine (15-methyl-hexadecanoyl, iso-C17) + 0.0085871 Phosphatidylglycerol (dioctadecanoyl, n-C18:0) + 0.0085871 Phosphatidylglycerol (14-methyl-hexadecanoyl, anteiso-C17) + 0.0085871 Phosphatidylglycerol (15-methyl-hexadecanoyl, iso-C17) + 0.17619 L-phenylalanine + 0.0079397 Protoheme + 0.16103 L-proline + Protein biosynthesis + 0.0079397 Putrescine + 0.0079397 Pyridoxal 5-phosphate + 0.0079397 Ubiquinone-8 + 0.0079397 Riboflavin + RNA transcription + 0.21675 L-serine + 0.0079397 Siroheme + 0.0079397 sulfate + 0.0079397 Spermidine + 0.0018061 Stearoyllipoteichoic acid (n=24), linked, unsubstituted + 0.0018061 Stearoyllipoteichoic acid (n=24), linked, N-acetyl-D-glucosamine + 0.0018061 Stearoyllipoteichoic acid (n=24), linked, D-alanine substituted + 0.0018061 Stearoyllipoteichoic acid (n=24), linked, glucose substituted + 0.0018061 minor teichoic acid (acetylgalactosamine glucose phosphate, n=30) + 0.0079397 5,6,7,8-Tetrahydrofolate + 0.0079397 Thiamine diphosphate + 0.18684 L-threonine + 0.054496 L-tryptophan + 0.11104 L-tyrosine + 0.0018061 Undecaprenyl diphosphate + 0.028225 UTP + 0.30772 L-valine + 0.0079397 Zinc -> 0.0072242 Peptidoglycan polymer (n-1 subunits) + 41.257 ADP + 0.0079397 apoprotein + Produced biomass + 0.0079397 Cobinamide + 0.0079397 5,6-Dimethylbenzimidazole + 45.354 H2O + 41.2491 phosphate + 0.18489 Diphosphate | cytosol | - | - | -

Genes: BLR50_RS07985, BLR50_RS04330, BLR50_RS04335